MapMan bin: RNA biosynthesis > transcriptional activation > bHLH transcription factor
Species: Chondrus crispus
Database: MapMan bin assignment (Mercator4 X4, Ensembl Plants 39)
Identifier: 15.7.33
Parent bin: RNA biosynthesis > transcriptional activation

Genes assigned to this bin (1):
- CHC_T00006059001 (hypothetical protein)
